IMP biosynthesis via de novo pathway in Ilyomonas limi

Class: Purine metabolism. Proteins placed by automatic annotation (unreviewed entries).

Sub-pathway: IMP from 5-formamido-1-(5-phospho-D-ribosyl)imidazole-4-carboxamide
Step 1 of 1: IMP cyclohydrolase (EC 3.5.4.10); phosphoribosylaminoimidazolecarboxamide formyltransferase (EC 2.1.2.3). Genes: purH (FC093_08255, A0A4U3L4N7)
  IMP + H2O = 5-formamido-1-(5-phospho-D-ribosyl)imidazole-4-carboxamide [RHEA:18445]
  (6R)-10-formyltetrahydrofolate + 5-amino-1-(5-phospho-beta-D-ribosyl)imidazole-4-carboxamide = 5-formamido-1-(5-phospho-D-ribosyl)imidazole-4-carboxamide + (6S)-5,6,7,8-tetrahydrofolate [RHEA:22192]

Sub-pathway: N(1)-(5-phospho-D-ribosyl)glycinamide from 5-phospho-alpha-D-ribose 1-diphosphate
Step 2 of 2: phosphoribosylamine--glycine ligase (EC 6.3.4.13). Genes: purD (FC093_02590, A0A4U3L9D1)
  5-phospho-beta-D-ribosylamine + glycine + ATP = N(1)-(5-phospho-beta-D-ribosyl)glycinamide + ADP + phosphate + H(+) [RHEA:17453]

Sub-pathway: N(2)-formyl-N(1)-(5-phospho-D-ribosyl)glycinamide from N(1)-(5-phospho-D-ribosyl)glycinamide (10-formyl THF route)
Step 1 of 1: phosphoribosylglycinamide formyltransferase 1 (EC 2.1.2.2). Genes: purN (FC093_04215, A0A4U3LA62)
  N(1)-(5-phospho-beta-D-ribosyl)glycinamide + (6R)-10-formyltetrahydrofolate = N(2)-formyl-N(1)-(5-phospho-beta-D-ribosyl)glycinamide + (6S)-5,6,7,8-tetrahydrofolate + H(+) [RHEA:15053]

Sub-pathway: 5-amino-1-(5-phospho-D-ribosyl)imidazole from N(2)-formyl-N(1)-(5-phospho-D-ribosyl)glycinamide
Step 1 of 2: phosphoribosylformylglycinamidine synthase (EC 6.3.5.3). Genes: purS (FC093_18495, A0A4U3KUG9), purL (FC093_13785, A0A4U3L0W7)
  N(2)-formyl-N(1)-(5-phospho-beta-D-ribosyl)glycinamide + L-glutamine + ATP + H2O = 2-formamido-N(1)-(5-O-phospho-beta-D-ribosyl)acetamidine + L-glutamate + ADP + phosphate + H(+) [RHEA:17129]
Step 1 of 2: phosphoribosylformylglycinamidine synthase (EC 6.3.5.3); glutaminase (EC 3.5.1.2). Genes: purQ (FC093_09575, A0A4U3L3Q5)
  N(2)-formyl-N(1)-(5-phospho-beta-D-ribosyl)glycinamide + L-glutamine + ATP + H2O = 2-formamido-N(1)-(5-O-phospho-beta-D-ribosyl)acetamidine + L-glutamate + ADP + phosphate + H(+) [RHEA:17129]
  L-glutamine + H2O = L-glutamate + NH4(+) [RHEA:15889]
Step 2 of 2: phosphoribosylformylglycinamidine cyclo-ligase (EC 6.3.3.1). Genes: FC093_14450 (A0A4U3L1Z8)
  2-formamido-N(1)-(5-O-phospho-beta-D-ribosyl)acetamidine + ATP = 5-amino-1-(5-phospho-beta-D-ribosyl)imidazole + ADP + phosphate + H(+) [RHEA:23032]

Sub-pathway: 5-amino-1-(5-phospho-D-ribosyl)imidazole-4-carboxylate from 5-amino-1-(5-phospho-D-ribosyl)imidazole (N5-CAIR route)
Step 1 of 2: 5-(carboxyamino)imidazole ribonucleotide synthase (EC 6.3.4.18). Genes: purK (FC093_06875, A0A4U3L7Y5)
  5-amino-1-(5-phospho-beta-D-ribosyl)imidazole + hydrogencarbonate + ATP = 5-carboxyamino-1-(5-phospho-D-ribosyl)imidazole + ADP + phosphate + 2 H(+) [RHEA:19317]
Step 2 of 2: 5-(carboxyamino)imidazole ribonucleotide mutase (EC 5.4.99.18). Genes: purE (FC093_21475, A0A4U3KRI8)
  5-carboxyamino-1-(5-phospho-D-ribosyl)imidazole + H(+) = 5-amino-1-(5-phospho-D-ribosyl)imidazole-4-carboxylate [RHEA:13193]

Sub-pathway: 5-amino-1-(5-phospho-D-ribosyl)imidazole-4-carboxamide from 5-amino-1-(5-phospho-D-ribosyl)imidazole-4-carboxylate
Step 1 of 2: phosphoribosylaminoimidazolesuccinocarboxamide synthase (EC 6.3.2.6). Genes: purC (FC093_07240, A0A4U3L4K3)
  5-amino-1-(5-phospho-D-ribosyl)imidazole-4-carboxylate + L-aspartate + ATP = (2S)-2-[5-amino-1-(5-phospho-beta-D-ribosyl)imidazole-4-carboxamido]succinate + ADP + phosphate + 2 H(+) [RHEA:22628]
Step 2 of 2: adenylosuccinate lyase (EC 4.3.2.2). Genes: purB (FC093_09485, A0A4U3L5E2)
  (2S)-2-[5-amino-1-(5-phospho-beta-D-ribosyl)imidazole-4-carboxamido]succinate = 5-amino-1-(5-phospho-beta-D-ribosyl)imidazole-4-carboxamide + fumarate [RHEA:23920]
  N(6)-(1,2-dicarboxyethyl)-AMP = fumarate + AMP [RHEA:16853]

Sub-pathway: formate from 10-formyl-5,6,7,8-tetrahydrofolate
Step 1 of 1: formyltetrahydrofolate deformylase (EC 3.5.1.10). Genes: purU (FC093_00380, A0A4U3LCD0)
  (6R)-10-formyltetrahydrofolate + H2O = (6S)-5,6,7,8-tetrahydrofolate + formate + H(+) [RHEA:19833]
